# Bacterial chemotaxis - Marinobacter alkaliphilus
KEGG pathway mall02030
Organism: Marinobacter alkaliphilus (Prokaryotes > Bacteria > other Gammaproteobacteria > Marinobacter)
Projected from a reference pathway through KEGG orthologs, so not all of it need apply to this organism.
Class: Cellular Processes > Cell motility

Chemotaxis is the process by which cells sense chemical gradients in their environment and then move towards more favorable conditions. In chemotaxis, events at the receptors control autophosphorylation of the CheA histidine kinase, and the phosphohistidine is the substrate for the response regulator CheY, which catalyzes the transfer of the phosphoryl group to a conserved aspartate. The resulting CheY-P can interact with the switch mechanism in the motor. This interaction causes a change in behavior, such as in direction or speed of rotation of flagella.

Interactions and regulation (reference wiring, genes placed by orthology):
PBN92_07500 [cheA] activates cheY, PBN92_07505 [cheB] and PBN92_10730 [cheV]/PBN92_16920 [cheV] by phosphorylation.
PBN92_07505 [cheB] activates and inhibits PBN92_01390 [mcp] group (PBN92_01390 [mcp], PBN92_04365 [mcp], PBN92_04620 [mcp], PBN92_10090 [mcp], PBN92_11855 [mcp], PBN92_12610 [mcp], PBN92_13955 [mcp], PBN92_14180 [mcp], PBN92_18445 [mcp], PBN92_19310 [mcp]) and PBN92_01035 [aer]/PBN92_01590 [aer]/PBN92_13290 [aer] by demethylation.
PBN92_01035 [aer]/PBN92_01590 [aer]/PBN92_13290 [aer] activates the complex of PBN92_07525 [cheW]/PBN92_07530 [cheW] + PBN92_07500 [cheA].
PBN92_01390 [mcp] group activates the complex of PBN92_07525 [cheW]/PBN92_07530 [cheW] + PBN92_07500 [cheA].
cheY acts indirectly on the complex of fliN + fliM + fliG.
The complex of fliN + fliM + fliG acts indirectly on the complex of pomA group (pomA, motA, PBN92_00190 [motA], PBN92_07510 [motA]) + motD group (motD, motB, PBN92_00195 [motB], PBN92_01255 [motB]).
PBN92_10725 [cheR] activates and inhibits PBN92_01390 [mcp] group and PBN92_01035 [aer]/PBN92_01590 [aer]/PBN92_13290 [aer] by methylation.
PBN92_07495 [cheZ] inhibits cheY by dephosphorylation.
fliN inhibits cheY by dephosphorylation.
Maltose activates malE.

Genes:
PBN92_01390: methyl-accepting chemotaxis protein [K03406]
PBN92_04365: methyl-accepting chemotaxis protein [K03406]
PBN92_04620: methyl-accepting chemotaxis protein [K03406]
PBN92_10090: methyl-accepting chemotaxis protein [K03406]
PBN92_11855: methyl-accepting chemotaxis protein [K03406]
PBN92_12610: methyl-accepting chemotaxis protein [K03406]
PBN92_13955: methyl-accepting chemotaxis protein [K03406]
PBN92_14180: methyl-accepting chemotaxis protein [K03406]
PBN92_18445: methyl-accepting chemotaxis protein [K03406]
PBN92_19310: methyl-accepting chemotaxis protein [K03406]
PBN92_01035: PAS domain-containing methyl-accepting chemotaxis protein [K03776]
PBN92_01590: methyl-accepting chemotaxis protein [K03776]
PBN92_13290: methyl-accepting chemotaxis protein [K03776]
malE (PBN92_08275): maltose/maltodextrin ABC transporter substrate-binding protein MalE [K10108]
malE (PBN92_15350): maltose/maltodextrin ABC transporter substrate-binding protein MalE [K10108]
PBN92_07500: chemotaxis protein CheA [K03407; EC 2.7.13.3]
PBN92_07525: chemotaxis protein CheW [K03408]
PBN92_07530: chemotaxis protein CheW [K03408]
cheY (PBN92_07490): chemotaxis response regulator CheY [K03413]
PBN92_07495: protein phosphatase CheZ [K03414]
PBN92_07505: chemotaxis response regulator protein-glutamate methylesterase [K03412; EC 3.1.1.61, 3.5.1.44]
PBN92_10730: chemotaxis protein CheV [K03415]
PBN92_16920: chemotaxis protein [K03415]
PBN92_10725: protein-glutamate O-methyltransferase CheR [K00575; EC 2.1.1.80]
fliG (PBN92_07380): flagellar motor switch protein FliG [K02410]
fliM (PBN92_07425): flagellar motor switch protein FliM [K02416]
fliN (PBN92_07430): flagellar motor switch protein FliN [K02417]
PBN92_00190: MotA/TolQ/ExbB proton channel family protein [K02556]
pomA (PBN92_01260): flagellar motor protein PomA [K02556]
PBN92_07510: flagellar motor protein [K02556]
motA (PBN92_13905): flagellar motor stator protein MotA [K02556]
PBN92_00195: OmpA family protein [K02557]
PBN92_01255: flagellar motor protein MotB [K02557]
motD (PBN92_07515): flagellar motor protein MotD [K02557]
motB (PBN92_13900): flagellar motor protein MotB [K02557]
